L-glutamate biosynthesis via GLT pathway in Gossypium aridum

Class: Amino-acid biosynthesis. Proteins placed by automatic annotation (unreviewed entries).

Sub-pathway: L-glutamate from 2-oxoglutarate and L-glutamine (NAD(+) route)
Step 1 of 1: glutamate synthase (NADH) (EC 1.4.1.14). Genes: Goari_007600 (A0A7J8XSS6)
  2 L-glutamate + NAD(+) = L-glutamine + 2-oxoglutarate + NADH + H(+) [RHEA:13753]
